External stimuli response > pathogen > defense mechanisms > systemic acquired resistance (SAR) > pipecolic acid metabolism > aminotransferase (ALD1)
Acer truncatum, MapMan bin assignment (PLAZA 5.0)

Identifier: 26.9.3.1.5.1
Parent bin: External stimuli response > pathogen > defense mechanisms > systemic acquired resistance (SAR) > pipecolic acid metabolism

Genes assigned to this bin (2):
- Atru.chr6.934
- Atru.chr13.1286
